Tetrahydrofolate biosynthesis in Levilactobacillus senmaizukei DSM 21775 = NBRC 103853

Class: Cofactor biosynthesis. Proteins placed by automatic annotation (unreviewed entries).

Sub-pathway: 5,6,7,8-tetrahydrofolate from 7,8-dihydrofolate
Step 1 of 1: dihydrofolate reductase (EC 1.5.1.3). Genes: FD13_GL001773 (A0A0R2DP69)
  (6S)-5,6,7,8-tetrahydrofolate + NADP(+) = 7,8-dihydrofolate + NADPH + H(+) [RHEA:15009]
